Propanoate metabolism in unclassified Lachnoclostridium (metagenomic species pangenome msp_0177)
Subsystem of Gut microbiome atlas model msp_0177, a genome-scale metabolic model of unclassified Lachnoclostridium (metagenomic species pangenome msp_0177). It holds 8 reactions.
The model file names no subsystems; reactions are grouped by the subsystem or pathway that their identifiers have in BiGG, VMH, KEGG or MetaCyc, so a group may be only a fragment of its pathway.

1. 2-Hydroxybutyrate:NAD+ oxidoreductase, EC 1.1.1.27
   NADH + H+ + 2-Oxobutyrate => NAD + 2-Hydroxybutyrate  (cytosol)

2. Glycerone-phosphate phospho-lyase, EC 4.2.3.3
   Glycerone-phosphate => Phosphate + H+ + 2-Oxopropanal  (cytosol)

3. Propane-1,2-diol:NAD+ oxidoreductase, EC 1.1.1.77
   NADH + H+ + L-Lactaldehyde => NAD + 1,2-Propanediol  (cytosol)

4. Lactoyl-CoA hydro-lyase, EC 4.2.1.54
   Lactoyl-CoA <=> H2O + Acrylyl-CoA  (cytosol)

5. Acetyl-CoA:formate C-acetyltransferase, EC 2.3.1.54
   CoA + 2-Oxobutyrate => Formate + Propionyl-CoA  (cytosol)

6. acetyl-CoA:phosphate acetyltransferase, EC 2.3.1.8
   Phosphate + H+ + Propionyl-CoA <=> CoA + Propionyl phosphate  (cytosol)

7. ATP:acetate phosphotransferase, EC 2.7.2.1, 2.7.2.15
   ADP + Propionyl phosphate => ATP + H+ + Propionate  (cytosol)

8. Acetyl-CoA:propanoate CoA-transferase, EC 2.8.3.1
   Propionate + Lactoyl-CoA <=> Propionyl-CoA + L-Lactate  (cytosol)